A KEGG organism pathway
Organism: Thioalkalivibrio versutus (Prokaryotes > Bacteria > other Gammaproteobacteria > Thioalkalivibrio)
Projected from a reference pathway through KEGG orthologs, so not all of it need apply to this organism.

Reactions
- Succinate semialdehyde => Succinate. Succinate semialdehyde + NAD+ + H2O <=> Succinate + NADH + H+ (R00713, EC 1.2.1.16, 1.2.1.24). Catalysed by succinate-semialdehyde dehydrogenase: TVD_00725.
- Succinate semialdehyde => Succinate. Succinate semialdehyde + NADP+ + H2O <=> Succinate + NADPH + H+ (R00714, EC 1.2.1.16). Catalysed by succinate-semialdehyde dehydrogenase: TVD_00725.
- L-Glutamate <=> Ammonia + 2-Oxoglutarate. L-Glutamate + NAD+ + H2O <=> 2-Oxoglutarate + Ammonia + NADH + H+ (R00243, EC 1.4.1.3). Catalysed by glutamate dehydrogenase (NAD(P)+): TVD_06815.
- L-Glutamate <=> Ammonia + 2-Oxoglutarate. L-Glutamate + NADP+ + H2O <=> 2-Oxoglutarate + Ammonia + NADPH + H+ (R00248, EC 1.4.1.13, 1.4.1.3, 1.4.1.4). Catalysed by glutamate dehydrogenase (NAD(P)+): TVD_06815; glutamate dehydrogenase (NADP+): TVD_13290; glutamate synthase (NADPH) large chain: gltB (TVD_01755); glutamate synthase (NADPH) small chain: TVD_01785.
- L-Glutamine + 2-Oxoglutarate => L-Glutamate. 2 L-Glutamate + NADP+ <=> L-Glutamine + 2-Oxoglutarate + NADPH + H+ (R00114, EC 1.4.1.13). Catalysed by glutamate synthase (NADPH) large chain: gltB; glutamate synthase (NADPH) small chain: TVD_01785.
- L-Glutamate => L-Glutamine. ATP + L-Glutamate + Ammonia <=> ADP + Orthophosphate + L-Glutamine (R00253, EC 6.3.1.2). Catalysed by glutamine synthetase: glnA (TVD_13790).
- L-Glutamine => Ammonia + L-Glutamate. L-Glutamine + H2O <=> L-Glutamate + Ammonia (R00256, EC 6.3.5.5). Catalysed by carbamoyl-phosphate synthase large subunit: carB (TVD_03535); carbamoyl-phosphate synthase small subunit: TVD_03530.
- L-Glutamine => Carbamoyl phosphate. 2 ATP + L-Glutamine + HCO3- + H2O <=> 2 ADP + Orthophosphate + L-Glutamate + Carbamoyl phosphate (R00575, EC 6.3.5.5). Catalysed by carbamoyl-phosphate synthase large subunit: carB; carbamoyl-phosphate synthase small subunit: TVD_03530.
- L-Glutamine => D-Glucosamine 6-phosphate. L-Glutamine + D-Fructose 6-phosphate <=> L-Glutamate + D-Glucosamine 6-phosphate (R00768, EC 2.6.1.16). Catalysed by glutamine---fructose-6-phosphate transaminase (isomerizing): TVD_13600.
- L-Glutamine => 5-Phosphoribosylamine. 5-Phosphoribosylamine + Diphosphate + L-Glutamate <=> L-Glutamine + 5-Phospho-alpha-D-ribose 1-diphosphate + H2O (R01072, EC 2.4.2.14). Catalysed by amidophosphoribosyltransferase: TVD_05545.
- L-Alanine => Pyruvate. L-Alanine + Glyoxylate <=> Pyruvate + Glycine (R00369, EC 2.6.1.44). Catalysed by alanine-glyoxylate transaminase / serine-glyoxylate transaminase / serine-pyruvate transaminase: TVD_04205.
- L-Aspartate <=> Oxaloacetate. L-Aspartate + 2-Oxoglutarate <=> Oxaloacetate + L-Glutamate (R00355, EC 2.6.1.1). Catalysed by aspartate aminotransferase: TVD_06645.
- L-Aspartate => Oxaloacetate. L-Aspartate + H2O + Oxygen <=> Oxaloacetate + Ammonia + Hydrogen peroxide (R00357, EC 1.4.3.16). Catalysed by L-aspartate oxidase: TVD_10975.
- L-Aspartate <=> L-Asparagine. ATP + L-Aspartate + L-Glutamine + H2O <=> AMP + Diphosphate + L-Asparagine + L-Glutamate (R00578, EC 6.3.5.4). Catalysed by asparagine synthase (glutamine-hydrolysing): TVD_00355, TVD_00385, TVD_08680, TVD_13785.
- L-Aspartate => N6-(1,2-Dicarboxyethyl)-AMP. GTP + IMP + L-Aspartate <=> GDP + Orthophosphate + N6-(1,2-Dicarboxyethyl)-AMP (R01135, EC 6.3.4.4). Catalysed by adenylosuccinate synthase: TVD_10885.
- N6-(1,2-Dicarboxyethyl)-AMP => Fumarate. N6-(1,2-Dicarboxyethyl)-AMP <=> Fumarate + AMP (R01083, EC 4.3.2.2). Catalysed by adenylosuccinate lyase: TVD_06800.
- L-Aspartate => N-Carbamoyl-L-aspartate. Carbamoyl phosphate + L-Aspartate <=> Orthophosphate + N-Carbamoyl-L-aspartate (R01397, EC 2.1.3.2). Catalysed by aspartate carbamoyltransferase catalytic subunit: pyrB (TVD_12680), TVD_13780.
- L-Aspartate => N-(L-Arginino)succinate. ATP + L-Citrulline + L-Aspartate <=> AMP + Diphosphate + N-(L-Arginino)succinate (R01954, EC 6.3.4.5). Catalysed by argininosuccinate synthase: TVD_12030.
- N-(L-Arginino)succinate => Fumarate. N-(L-Arginino)succinate <=> Fumarate + L-Arginine (R01086, EC 4.3.2.1). Catalysed by argininosuccinate lyase: TVD_13420.

Compounds on the reference map, across all species
Ammonia; Pyruvate; L-Glutamate; 2-Oxoglutarate; Oxaloacetate; L-Alanine; Succinate; L-Aspartate; L-Glutamine; Fumarate; L-Asparagine; Citrate; Carbamoyl phosphate; Succinate semialdehyde; 4-Aminobutanoate; D-Glucosamine 6-phosphate; D-Aspartate; N-Carbamoyl-L-aspartate; 2-Oxoglutaramate; N-Acetyl-L-aspartate; 2-Oxosuccinamate; 5-Phosphoribosylamine; N-(L-Arginino)succinate; N6-(1,2-Dicarboxyethyl)-AMP; (S)-1-Pyrroline-5-carboxylate; N-Acetylaspartylglutamate; beta-Citryl-L-glutamate; N-Acetylaspartylglutamylglutamate

The pathway described above: Alanine, aspartate and glutamate metabolism - Thioalkalivibrio versutus
KEGG pathway tvr00250
Class: Metabolism > Amino acid metabolism

Related pathways
- Glycolysis / Gluconeogenesis; Citrate cycle (TCA cycle); Arginine biosynthesis; Purine metabolism; Pyrimidine metabolism; Glycine, serine and threonine metabolism; Monobactam biosynthesis; Lysine biosynthesis; Arginine and proline metabolism; Histidine metabolism; beta-Alanine metabolism; Cyanoamino acid metabolism; D-Amino acid metabolism; Glutathione metabolism; Amino sugar and nucleotide sugar metabolism; Pyruvate metabolism; Glyoxylate and dicarboxylate metabolism; Butanoate metabolism; C5-Branched dibasic acid metabolism; Nicotinate and nicotinamide metabolism; Pantothenate and CoA biosynthesis; Porphyrin metabolism; Nitrogen metabolism
